S-adenosyl-L-methionine biosynthesis in Neorickettsia helminthoeca str. Oregon

Class: Amino-acid biosynthesis. Proteins placed by automatic annotation (unreviewed entries).

Other members. Genes: metK (NHE_0460, X5HK02)
